RNA polymerase in Diaphorobacter nitroreducens SL-205

Genome GCF_002214645.1 (Betaproteobacteria); 7 of 16 orthologous groups present.

- RpoA, DNA-directed RNA polymerase, alpha subunit/40 kD subunit (COG0202): BA022_RS13250 (WP_011803867.1, 330 aa)
- RpoB, DNA-directed RNA polymerase, beta subunit/140 kD subunit (COG0085): BA022_RS16745 (WP_088888203.1, 1374 aa)
- RpoC, DNA-directed RNA polymerase, beta' subunit/160 kD subunit (COG0086): BA022_RS16750 (WP_015914491.1, 1409 aa)
- RpoD, DNA-directed RNA polymerase, sigma subunit (sigma70/sigma32) (COG0568): BA022_RS01320 (WP_088886321.1, 801 aa), BA022_RS18495 (WP_088888417.1, 311 aa)
- RpoE, DNA-directed RNA polymerase specialized sigma subunit, sigma24 family (COG1595): BA022_RS00615 (WP_088886233.1, 211 aa), BA022_RS02560 (WP_228403688.1, 287 aa), BA022_RS03555 (WP_011805032.1, 188 aa), BA022_RS04435 (WP_088886654.1, 291 aa), BA022_RS06995 (WP_088886994.1, 184 aa), BA022_RS07705 (WP_088887076.1, 171 aa), BA022_RS09005 (WP_228403769.1, 174 aa), BA022_RS09035 (WP_187306048.1, 187 aa), BA022_RS09055 (WP_228403779.1, 172 aa), BA022_RS09170 (WP_088887299.1, 174 aa), BA022_RS17965 (WP_088888351.1, 243 aa)
- RpoN, DNA-directed RNA polymerase specialized sigma subunit, sigma54 homolog (COG1508): BA022_RS13545 (WP_088887806.1, 525 aa)
- FliA, DNA-directed RNA polymerase specialized sigma subunit (COG1191): BA022_RS17255 (WP_011806910.1, 237 aa)
Not found in this genome: RpoE (COG3343), RpoEps (COG5503), RpoF (COG1460), RpoZ (COG1758), RPB5 (COG2012), RPB7 (COG1095), RPB9 (COG1594), RPB11 (COG1761), RPC10 (COG1996)
